KCNV1
Organism: Homo sapiens
Evidence: text mining, prediction, high-throughput screens or automatic expansion of pathway diagrams; not curated as such by hand
Identifier: Q6PIU1
Protein name: Potassium voltage-gated channel subfamily V member 1

Text-mined or predicted regulation:
- Transcription factors without a cited paper, each regulates transcription of KCNV1: CEBPA, CTCF, E2F1, ESR1, FOXA1, GATA2, GATA3, HNF4A, MITF, RUNX1, STAT1, TAL1, TFAP2C, TP53 [PAZAR, DoRothEA confidence D]; FOS [HOCOMOCO, PAZAR, DoRothEA confidence C]

Intercellular roles and location: ion channel, plasma membrane, receptor, transmembrane, transporter